Organism: Andreesenella acetica. Proteins placed by automatic annotation (unreviewed entries).

Member: phosphate propanoyltransferase (EC 2.3.1.222). Genes: pduL2 (CACET_c21930, A0A0D8I948), pduL3 (CACET_c30070, A0A0D8IAU2), pduL1 (CACET_c04050, A0A0D8IEC9)
  propanoyl-CoA + phosphate = propanoyl phosphate + CoA [RHEA:28046]

Pathway: 1,2-propanediol degradation (polyol metabolism) in Andreesenella acetica.
